One subsystem of EMBL GEMs Actinomyces ruminicola KPR 7B, a genome-scale metabolic model of Actinomyces ruminicola KPR 7B: 6 reactions and 6 genes.
The model file names no subsystems; reactions are grouped by the subsystem or pathway that their identifiers have in BiGG, VMH, KEGG or MetaCyc, so a group may be only a fragment of its pathway.

1. Alanine racemase, EC 5.1.1.1
   L-Alanine <-> D-Alanine  (cytosol)
   Genes: WP_092607947.1

2. L-alanine transaminase, EC 2.6.1.2
   2-Oxoglutarate + L-Alanine <-> L-Glutamate + Pyruvate  (cytosol)
   Genes: WP_092609981.1

3. Aspartate transaminase, EC 2.6.1.1
   2-Oxoglutarate + L-Aspartate <-> L-Glutamate + Oxaloacetate  (cytosol)
   Genes: WP_092609981.1 or WP_092611035.1 or WP_092611916.1

4. L-asparaginase, EC 3.5.1.38
   L-Asparagine + H2O -> L-Aspartate + Ammonium  (cytosol)
   Genes: WP_092609509.1

5. L-aspartase, EC 4.3.1.1
   L-Aspartate -> Fumarate + Ammonium  (cytosol)
   Genes: WP_092609978.1

6. L-asparaginase, EC 3.5.1.38
   L-Asparagine + H2O -> L-Aspartate + Ammonium  (periplasm)
   Genes: WP_092609509.1

Subsystem: Alanine and Aspartate Metabolism